A KEGG organism pathway
Organism: Gymnodinialimonas sp. 57CJ19 (Prokaryotes > Bacteria > Alphaproteobacteria > Gymnodinialimonas)
Derived from the reference map by orthology, which does not show that the pathway is active here.

Reactions
- 3-[(3aS,4S,7aS)-7a-Methyl-1,5-dioxo-octahydro-1H-inden-4-yl]propanoate => 3-[(3aS,4S,7aS)-7a-Methyl-1,5-dioxo-octahydro-1H-inden-4-yl]propanoyl-CoA. ATP + 3-[(3aS,4S,7aS)-7a-Methyl-1,5-dioxo-octahydro-1H-inden-4-yl]propanoate + CoA <=> AMP + Diphosphate + 3-[(3aS,4S,7aS)-7a-Methyl-1,5-dioxo-octahydro-1H-inden-4-yl]propanoyl-CoA (R10769, EC 6.2.1.41). Catalysed by HIP---CoA ligase: AADW23_16360.
- 3-[(3aS,4S,7aS)-7a-Methyl-1,5-dioxo-octahydro-1H-inden-4-yl]propanoyl-CoA <=> 3-[(3aS,4S,5R,7aS)-5-Hydroxy-7a-methyl-1-oxooctahydro-1H-inden-4-yl]propanoyl-CoA (R13475, EC 1.1.-.-). Catalysed by hydroxylacyl dehydrogenase: AADW23_16460.
- 3-[(3aS,4S,5R,7aS)-5-Hydroxy-7a-methyl-1-oxooctahydro-1H-inden-4-yl]-3-hydroxypropanoyl-CoA <=> 3-[(3aS,4S,5R,7aS)-5-Hydroxy-7a-methyl-1-oxooctahydro-1H-inden-4-yl]-3-oxopropanoyl-CoA (R13478). Catalysed by 3-hydroxyl acyl-CoA dehydrogenase: AADW23_16370.
- 3-[(3aS,4S,5R,7aS)-5-Hydroxy-7a-methyl-1-oxooctahydro-1H-inden-4-yl]-3-oxopropanoyl-CoA => Acetyl-CoA + (3aS,4S,5R,7aS)-5-Hydroxy-7a-methyl-1-oxooctahydro-1H-indene-4-carboxyl-CoA. 3-[(3aS,4S,5R,7aS)-5-Hydroxy-7a-methyl-1-oxooctahydro-1H-inden-4-yl]-3-oxopropanoyl-CoA + CoA <=> (3aS,4S,5R,7aS)-5-Hydroxy-7a-methyl-1-oxooctahydro-1H-indene-4-carboxyl-CoA + Acetyl-CoA (R13479, EC 2.3.1.16). Catalysed by acetyl-CoA acyltransferase: AADW23_16380, AADW23_16430.
- (3aS,4S,5R,7aS)-5-Hydroxy-7a-methyl-1-oxooctahydro-1H-indene-4-carboxyl-CoA <=> (7aS)-7a-Methyl-1,5-dioxo-2,3,5,6,7,7a-hexahydro-1H-indene-4-carboxyl-CoA (R13480). Catalysed by hydroxylacyl dehydrogenase: AADW23_16460; acyl-CoA dehydrogenase: AADW23_16470.
- (7aS)-7a-Methyl-1,5-dioxo-2,3,5,6,7,7a-hexahydro-1H-indene-4-carboxyl-CoA => (3R)-2-(2-carboxyethyl)-3-methyl-6-oxocyclohex-1-ene-1-carboxyl-CoA. (7aS)-7a-Methyl-1,5-dioxo-2,3,5,6,7,7a-hexahydro-1H-indene-4-carboxyl-CoA + H2O <=> (3R)-2-(2-carboxyethyl)-3-methyl-6-oxocyclohex-1-ene-1-carboxyl-CoA (R13481, EC 4.1.-.-). Catalysed by HIEC-CoA hydrolase: AADW23_16465.
- (3R)-2-(2-carboxyethyl)-3-methyl-6-oxocyclohex-1-ene-1-carboxyl-CoA => 9-Carboxy-6-methyl-3,7-dioxononanoyl-CoA. (3R)-2-(2-carboxyethyl)-3-methyl-6-oxocyclohex-1-ene-1-carboxyl-CoA + H2O <=> 9-Carboxy-6-methyl-3,7-dioxononanoyl-CoA (R13482, EC 4.1.-.-). Catalysed by COCHEA-CoA hydrolase alpha subunit: AADW23_16450; COCHEA-CoA hydrolase beta subunit: AADW23_16445.
- 9-Carboxy-6-methyl-3,7-dioxononanoyl-CoA => Acetyl-CoA + 7-Carboxy-4-methyl-5-oxoheptanoyl-CoA. 9-Carboxy-6-methyl-3,7-dioxononanoyl-CoA + CoA <=> 7-Carboxy-4-methyl-5-oxoheptanoyl-CoA + Acetyl-CoA (R13483, EC 2.3.1.16). Catalysed by acetyl-CoA acyltransferase: AADW23_16380, AADW23_16430.
- 7-Carboxy-4-methyl-5-oxoheptanoyl-CoA => (2E)-7-Carboxy-4-methyl-5-oxohept-2-enoyl-CoA. 7-Carboxy-4-methyl-5-oxoheptanoyl-CoA + Acceptor <=> (2E)-7-Carboxy-4-methyl-5-oxohept-2-enoyl-CoA + Reduced acceptor (R13484, EC 1.3.99.-). Catalysed by acyl-CoA dehydrogenase: AADW23_16390.
- (2E)-7-Carboxy-4-methyl-5-oxohept-2-enoyl-CoA => 7-Carboxy-3-hydroxy-4-methyl-5-oxoheptanoyl-CoA. (2E)-7-Carboxy-4-methyl-5-oxohept-2-enoyl-CoA + H2O <=> 7-Carboxy-3-hydroxy-4-methyl-5-oxoheptanoyl-CoA (R13485, EC 4.2.1.-). Catalysed by enoyl-CoA hydratase: AADW23_16395.
- 3,24-Dioxocholest-4-en-26-oyl-CoA => Propanoyl-CoA + 3-Oxochol-4-en-24-oyl-CoA. 3,24-Dioxocholest-4-en-26-oyl-CoA + CoA <=> 3-Oxochol-4-en-24-oyl-CoA + Propanoyl-CoA (R13467, EC 2.3.1.16). Catalysed by acetyl-CoA acyltransferase: AADW23_16380, AADW23_16430.
- 3,22-Dioxochol-4-en-24-oyl-CoA => Acetyl-CoA + 3-Oxopregnene-20-carboxyl-CoA. 3,22-Dioxochol-4-en-24-oyl-CoA + CoA <=> 3-Oxopregnene-20-carboxyl-CoA + Acetyl-CoA (R13471, EC 2.3.1.16). Catalysed by acetyl-CoA acyltransferase: AADW23_16380, AADW23_16430.

This pathway is Steroid degradation - Gymnodinialimonas sp. 57CJ19.
KEGG pathway gyj00984
Class: Metabolism > Xenobiotics biodegradation and metabolism
